Lysine biosynthesis in Pyrobaculum oguniense (strain DSM 13380 / JCM 10595 / TE7)
Subsystem of Path2Models BMID000000142021, a genome-scale metabolic model of Pyrobaculum oguniense (strain DSM 13380 / JCM 10595 / TE7). It holds 13 reactions and 12 genes.
The model assigns no subsystems; reactions are grouped by the KEGG pathway of their KEGG reaction, so a group may be only a fragment of its pathway. Arrows are two-way because the pipeline did not curate directions.

1. ATP:L-aspartate 4-phosphotransferase, EC 2.7.2.4
   ATP + L-aspartate(1-) <-> 4-phosphonato-L-aspartic acid(2-) + ADP  (intracellular)
   Genes: Pogu_1395

2. L-Aspartate-4-semialdehyde:NADP+ oxidoreductase (phosphorylating), EC 1.2.1.11
   H(+) + 4-phosphonato-L-aspartic acid(2-) + NADPH <-> L-aspartate 4-semialdehyde + NADP(+) + phosphate  (intracellular)
   Genes: Pogu_1396

3. L-Homoserine:NAD+ oxidoreductase, EC 1.1.1.3
   H(+) + NADH(2-) + L-aspartate 4-semialdehyde <-> L-homoserine zwitterion + NAD(+)  (intracellular)
   Genes: Pogu_1405

4. L-homoserine:NADP+ oxidoreductase, EC 1.1.1.3
   H(+) + L-aspartate 4-semialdehyde + NADPH <-> L-homoserine zwitterion + NADP(+)  (intracellular)
   Genes: Pogu_1405

5. LysW-gamma-L-alpha-aminoadipate 6-semialdehyde:NADP+ 6-oxidoreductase (phosphorylating), EC 1.2.1.-
   H(+) + LysW-gamma-L-alpha-aminoadipyl 6-phosphate + NADPH <-> 2 H(+) + LysW-gamma-L-alpha-aminoadipate 6-semialdehyde + NADP(+) + phosphate  (intracellular)
   Genes: Pogu_1380

6. LysW-gamma-L-lysine:2-oxoglutarate 6-aminotransferase, EC 2.6.1.-
   H(+) + LysW-gamma-L-lysine + 2-oxoglutarate <-> LysW-gamma-L-alpha-aminoadipate 6-semialdehyde + L-glutamate  (intracellular)
   Genes: Pogu_0801

7. L-2-aminoadipate:2-oxoglutarate aminotransferase, EC 2.6.1.39
   2-oxoglutarate + L-2-aminoadipate <-> 2-oxoadipate(2-) + L-glutamate  (intracellular)
   Genes: Pogu_0682

8. L-aspartate-4-semialdehyde hydro-lyase [adding pyruvate and cyclizing; (2S,4S)-4-hydroxy-2,3,4,5-tetrahydrodipicolinate-forming], EC 4.3.3.-, 4.3.3.7
   pyruvate + L-aspartate 4-semialdehyde <-> H(+) + H2O + (4S)-4-hydroxy-2,3,4,5-tetrahydro-(2S)-dipicolinate  (intracellular)
   Genes: Pogu_1328

9. LysW-gamma-L-lysine carboxypeptidase
   H(+) + LysW-gamma-L-lysine + H2O <-> alpha-Aminoadipate carrier protein LysW + L-lysinium(1+)  (intracellular)
   Genes: Pogu_1471

10. LysW:L-2-aminoadipate ligase (ADP-forming), EC 6.3.2.-
   alpha-Aminoadipate carrier protein LysW + L-2-aminoadipate + ATP <-> LysW-gamma-L-alpha-aminoadipate + ADP + phosphate  (intracellular)
   Genes: Pogu_2164

11. ATP:LysW-gamma-L-alpha-aminoadipate 6-phosphotransferase, EC 2.7.2.-
   H(+) + LysW-gamma-L-alpha-aminoadipate + ATP <-> LysW-gamma-L-alpha-aminoadipyl 6-phosphate + ADP  (intracellular)
   Genes: Pogu_1379

12. N-Succinyl-LL-2,6-diaminoheptanedioate amidohydrolase, EC 3.5.1.18
   succinate(2-) + (2S,6S)-2,6-diaminopimelic acid dizwitterion <-> N-(3-carboxylatopropionyl)-LL-2,6-diaminopimelate(2-) + H2O  (intracellular)
   Genes: Pogu_0668

13. 2-Hydroxybutane-1,2,4-tricarboxylate hydro-lyase, EC 4.2.1.114, 4.2.1.36, 4.2.1.79
   H2O + but-1-ene-1,2,4-tricarboxylate <-> (2R)-homocitrate  (intracellular)
   Genes: Pogu_1732